Organism: Micromonospora narathiwatensis. Proteins placed by automatic annotation (unreviewed entries).

Sub-pathway: (S)-malate from fumarate
Step 1 of 1: fumarate hydratase (EC 4.2.1.2). Genes: fumC (GA0070621_4397, A0A1A9A7C2)
  (S)-malate = fumarate + H2O [RHEA:12460]

Sub-pathway: isocitrate from oxaloacetate
Step 1 of 2: citrate synthase (unknown stereospecificity) (EC 2.3.3.16); citrate (Si)-synthase (EC 2.3.3.1). Genes: GA0070621_1270 (A0A1A8ZCJ1), GA0070621_3517 (A0A1A9A0F0)
  oxaloacetate + acetyl-CoA + H2O = citrate + CoA + H(+) [RHEA:16845]
Step 2 of 2: aconitate hydratase (EC 4.2.1.3). Genes: GA0070621_2932 (A0A1A8ZUJ2)
  citrate = D-threo-isocitrate [RHEA:10336]

Sub-pathway: succinyl-CoA from 2-oxoglutarate (dehydrogenase route)
Step 1 of 1: dihydrolipoyllysine-residue succinyltransferase (EC 2.3.1.61); oxoglutarate dehydrogenase (succinyl-transferring) (EC 1.2.4.2). Genes: GA0070621_3810 (A0A1A9A2Q2)
  N(6)-[(R)-dihydrolipoyl]-L-lysyl-[protein] + succinyl-CoA = N(6)-[(R)-S(8)-succinyldihydrolipoyl]-L-lysyl-[protein] + CoA [RHEA:15213]
  N(6)-[(R)-lipoyl]-L-lysyl-[protein] + 2-oxoglutarate + H(+) = N(6)-[(R)-S(8)-succinyldihydrolipoyl]-L-lysyl-[protein] + CO2 [RHEA:12188]

Sub-pathway: succinate from succinyl-CoA (ligase route)
Step 1 of 1: succinate--CoA ligase (ADP-forming) (EC 6.2.1.5); succinate--CoA ligase (GDP-forming) (EC 6.2.1.4). Genes: sucD (GA0070621_3973, A0A1A9A523), sucC (GA0070621_3974, A0A1A9A532)
  succinate + ATP + CoA = succinyl-CoA + ADP + phosphate [RHEA:17661]
  GTP + succinate + CoA = succinyl-CoA + GDP + phosphate [RHEA:22120]

Not placed at a step:
Other members. Genes: GA0070621_3516 (A0A1A8ZZT4), GA0070621_5210 (A0A1A9ACA8)

Pathway: tricarboxylic acid cycle (carbohydrate metabolism) in Micromonospora narathiwatensis.
